One subsystem of AGORA2 Bifidobacterium animalis ERR2221385, a genome-scale metabolic model of Bifidobacterium animalis ERR2221385, version 2.01: 10 reactions and 10 genes.

reaction | equation | compartment | EC | gene rule | PMID
NAD Kinase | ATP + Nicotinamide adenine dinucleotide => ADP + proton + Nicotinamide adenine dinucleotide phosphate | cytosol | 2.7.1.23 | ERR2221385.contigs.RAST.CDS.1431 | -
NAD kinase (dTTP) | dTTP + Nicotinamide adenine dinucleotide => dTDP + proton + Nicotinamide adenine dinucleotide phosphate | cytosol | 2.7.1.23 | ERR2221385.contigs.RAST.CDS.1431 | -
NAD(P) transhydrogenase (B-specific) | Nicotinamide adenine dinucleotide + Nicotinamide adenine dinucleotide phosphate - reduced <=> Nicotinamide adenine dinucleotide - reduced + Nicotinamide adenine dinucleotide phosphate | cytosol | 1.6.1.1 | (ERR2221385.contigs.RAST.CDS.1275 or ERR2221385.contigs.RAST.CDS.1274) or ERR2221385.contigs.RAST.CDS.1276 | -
NAD(P) transhydrogenase | 2 proton [extracellular space] + Nicotinamide adenine dinucleotide - reduced [cytosol] + Nicotinamide adenine dinucleotide phosphate [cytosol] => 2 proton [cytosol] + Nicotinamide adenine dinucleotide [cytosol] + Nicotinamide adenine dinucleotide phosphate - reduced [cytosol] | several | 1.6.1.1 | ERR2221385.contigs.RAST.CDS.1276 and (ERR2221385.contigs.RAST.CDS.1275 or ERR2221385.contigs.RAST.CDS.1274) | -
NAD synthase (nh3) | ATP + Deamino-NAD+ + Ammonium => AMP + proton + Nicotinamide adenine dinucleotide + Diphosphate | cytosol | 6.3.1.5, 6.3.5.1 | ERR2221385.contigs.RAST.CDS.2 or ERR2221385.contigs.RAST.CDS.1092 or ERR2221385.contigs.RAST.CDS.3 | -
NAD Synthase (Glutamine-Hydrolysing) | ATP + Deamino-NAD+ + L-glutamine + Water => AMP + L-glutamate + proton + Nicotinamide adenine dinucleotide + Diphosphate | cytosol | 6.3.5.1 | ERR2221385.contigs.RAST.CDS.1092 or ERR2221385.contigs.RAST.CDS.2 or ERR2221385.contigs.RAST.CDS.3 | -
NAPRTase | proton + Nicotinate + 5-Phospho-alpha-D-ribose 1-diphosphate => Nicotinate D-ribonucleotide + Diphosphate | cytosol | 2.4.2.11 | ERR2221385.contigs.RAST.CDS.819 | -
Nicotinate-Nucleotide Adenylyltransferase | ATP + proton + Nicotinate D-ribonucleotide => Deamino-NAD+ + Diphosphate | cytosol | 2.7.7.1, 2.7.7.18 | ERR2221385.contigs.RAST.CDS.1425 | -
Nicotinate-nucleotide dimethylbenzimidazole phosphoribosyltransferase | 5,6-Dimethylbenzimidazole + Nicotinate D-ribonucleotide => N1-(5-Phospho-alpha-D-ribosyl)-5,6-dimethylbenzimidazole + proton + Nicotinate | cytosol | 2.4.2.21 | - | -
Nicotinate D-Ribonucleotide Phosphohydrolase | Water + Nicotinate D-ribonucleotide => Nicotinate D-ribonucleoside + hydrogenphosphate | cytosol | 3.1.3.-, 3.1.3.5 | ERR2221385.contigs.RAST.CDS.1004 | -

Subsystem: NAD metabolism